Menaquinone biosynthesis in Asticcacaulis benevestitus DSM 16100 = ATCC BAA-896

Class: Quinol/quinone metabolism. Proteins placed by automatic annotation (unreviewed entries).

Sub-pathway: menaquinol from 1,4-dihydroxy-2-naphthoate
Step 2 of 2: demethylmenaquinone methyltransferase (EC 2.1.1.163); 2-methoxy-6-polyprenyl-1,4-benzoquinol methylase (EC 2.1.1.201). Genes: ubiE (ABENE_12695, V4PQ64)
  a 2-demethylmenaquinol + S-adenosyl-L-methionine = a menaquinol + S-adenosyl-L-homocysteine + H(+) [RHEA:42640]
  a 2-methoxy-6-(all-trans-polyprenyl)benzene-1,4-diol + S-adenosyl-L-methionine = a 5-methoxy-2-methyl-3-(all-trans-polyprenyl)benzene-1,4-diol + S-adenosyl-L-homocysteine + H(+) [RHEA:28286]
